Organism: Thiohalocapsa marina. Proteins placed by automatic annotation (unreviewed entries).

Sub-pathway: spermidine from putrescine
Step 1 of 1: spermidine synthase (EC 2.5.1.16). Genes: speE (F2Q65_04230, A0A5M8FT04)
  S-adenosyl 3-(methylsulfanyl)propylamine + putrescine = S-methyl-5'-thioadenosine + spermidine + H(+) [RHEA:12721]

Pathway: spermidine biosynthesis (amine and polyamine biosynthesis) in Thiohalocapsa marina.
